Organism: Durio zibethinus
Source: MapMan bin assignment (PLAZA 5.0)

Arsenate reductase (1):
Duzib106G1710

Arsenate reductase (5):
Duzib093G0726 Duzib093G1669 Duzib147G0432 Duzib264G1271 Duzib147G0960

Glutathione-mediated detoxification (5):
Duzib128G0323, Duzib138G0967, Duzib114G0450, Duzib093G1189, Duzib138G0580

Vacuolar sequestration (3):
Duzib132G0270, Duzib132G0619, Duzib248G1284

MapMan bin: External stimuli response > toxic compounds > arsenic
Identifier: 26.7.2
Parent bin: External stimuli response > toxic compounds
Child terms with annotated genes: External stimuli response > toxic compounds > arsenic > arsenate reductase (ACR2) (1); External stimuli response > toxic compounds > arsenic > arsenate reductase (HAC) (5); External stimuli response > toxic compounds > arsenic > glutathione-mediated detoxification (5); External stimuli response > toxic compounds > arsenic > vacuolar sequestration (3)
